Beta-carotene biosynthesis in Mucor saturninus

Class: Carotenoid biosynthesis. Proteins placed by automatic annotation (unreviewed entries).

Member: lycopene beta-cyclase (EC 5.5.1.19); 15-cis-phytoene synthase (EC 2.5.1.32). Genes: INT47_003254 (A0A8H7RF36)
  gamma-carotene = all-trans-beta-carotene [RHEA:32239]
  all-trans-lycopene = gamma-carotene [RHEA:32219]
  2 (2E,6E,10E)-geranylgeranyl diphosphate = 15-cis-phytoene + 2 diphosphate [RHEA:34475]
